Tricarboxylic acid cycle in Nocardia asteroides NBRC 15531

Class: Carbohydrate metabolism. Proteins placed by automatic annotation (unreviewed entries).

Sub-pathway: succinyl-CoA from 2-oxoglutarate (dehydrogenase route)
Step 1 of 1: dihydrolipoyllysine-residue succinyltransferase (EC 2.3.1.61); oxoglutarate dehydrogenase (succinyl-transferring) (EC 1.2.4.2). Genes: sucA (NCAST_23_00140, U5ECX0)
  N(6)-[(R)-dihydrolipoyl]-L-lysyl-[protein] + succinyl-CoA = N(6)-[(R)-S(8)-succinyldihydrolipoyl]-L-lysyl-[protein] + CoA [RHEA:15213]
  N(6)-[(R)-lipoyl]-L-lysyl-[protein] + 2-oxoglutarate + H(+) = N(6)-[(R)-S(8)-succinyldihydrolipoyl]-L-lysyl-[protein] + CO2 [RHEA:12188]

Sub-pathway: succinate from succinyl-CoA (ligase route)
Step 1 of 1: succinate--CoA ligase (ADP-forming) (EC 6.2.1.5); succinate--CoA ligase (GDP-forming) (EC 6.2.1.4). Genes: sucD (NCAST_20_04700, U5E952), sucC (NCAST_20_04690, U5EFD8)
  succinate + ATP + CoA = succinyl-CoA + ADP + phosphate [RHEA:17661]
  GTP + succinate + CoA = succinyl-CoA + GDP + phosphate [RHEA:22120]

Sub-pathway: fumarate from succinate (eukaryal route)
Step 1 of 1: succinate dehydrogenase (EC 1.3.5.1). Genes: sdhA (NCAST_37_00490, U5EC92)
  a quinone + succinate = fumarate + a quinol [RHEA:40523]

Sub-pathway: (S)-malate from fumarate
Step 1 of 1: fumarate hydratase (EC 4.2.1.2). Genes: fumC (NCAST_12_00680, U5E6C7)
  (S)-malate = fumarate + H2O [RHEA:12460]

Sub-pathway: oxaloacetate from (S)-malate (quinone route)
Step 1 of 1: malate dehydrogenase (quinone) (EC 1.1.5.4). Genes: mqo (NCAST_05_04510, U5EA26), mqo (NCAST_32_03030, U5EER0)
  (S)-malate + a quinone = a quinol + oxaloacetate [RHEA:46012]

Sub-pathway: isocitrate from oxaloacetate
Step 1 of 2: citrate synthase (unknown stereospecificity) (EC 2.3.3.16); citrate (Si)-synthase (EC 2.3.3.1). Genes: prpC (NCAST_05_03240, U5E344), gltA (NCAST_13_02240, U5ECN3)
  oxaloacetate + acetyl-CoA + H2O = citrate + CoA + H(+) [RHEA:16845]
Step 2 of 2: aconitate hydratase (EC 4.2.1.3); 2-methylisocitrate dehydratase (EC 4.2.1.99). Genes: acn (NCAST_21_01720, U5ECT8)
  citrate = D-threo-isocitrate [RHEA:10336]
  (2S,3R)-3-hydroxybutane-1,2,3-tricarboxylate = 2-methyl-cis-aconitate + H2O [RHEA:17941]

Not placed at a step:
Other members. Genes: NCAST_13_02210 (U5E928)
